Propanoate metabolism in Alistipes ihumii AP11
Subsystem of AGORA2 Alistipes ihumii AP11, a genome-scale metabolic model of Alistipes ihumii AP11, version 2.01. It holds 5 reactions and 7 genes.

1. Acetoacetyl Coenzyme A:Acetate Coa-Transferase (AACOAT), EC 6.2.1.16
   Acetoacetate + ATP + CoA -> Acetoacetyl-CoA + AMP + Diphosphate  (cytosol)
   Genes: (BN352_RS03075 or BN352_RS05850) and unknown gene

2. Methylmalonyl-CoA mutase (MMM2r), EC 5.4.99.2
   Succinyl-CoA <-> (R)-methylmalonyl-CoA(5-)  (cytosol)
   Genes: BN352_RS07385 or BN352_RS07380

3. methylmalonyl-CoA epimerase (MME), EC 5.1.99.1
   (R)-methylmalonyl-CoA(5-) <-> (S)-methylmalonyl-CoA(5-)  (cytosol)
   Genes: BN352_RS05670

4. Phosphate acetyltransferase (PTA2), EC 2.3.1.8
   phosphate + Propanoyl-CoA -> CoA + Propanoyl phosphate  (cytosol)
   Genes: BN352_RS02575

5. Propionate kinase (PPAKr), EC 2.7.2.1
   ADP + Propanoyl phosphate <-> ATP + Propionate  (cytosol)
   Genes: BN352_RS02580

Genes: BN352_RS03075, BN352_RS05850, BN352_RS05670, BN352_RS07385, BN352_RS07380, BN352_RS02580, BN352_RS02575